CMP-3-deoxy-D-manno-octulosonate biosynthesis in Allobosea vaviloviae

Class: Nucleotide-sugar biosynthesis. Proteins placed by automatic annotation (unreviewed entries).

Sub-pathway: CMP-3-deoxy-D-manno-octulosonate from 3-deoxy-D-manno-octulosonate and CTP
Step 1 of 1: 3-deoxy-manno-octulosonate cytidylyltransferase (EC 2.7.7.38). Genes: kdsB (AE618_06065, A0A0N0MCA5), kdsB (BHK69_10005, A0A1D7U063)
  3-deoxy-alpha-D-manno-oct-2-ulosonate + CTP = CMP-3-deoxy-beta-D-manno-octulosonate + diphosphate [RHEA:23448]
